A KEGG organism pathway
Organism: Dyella stictolepturae 20L07 (Prokaryotes > Bacteria > other Gammaproteobacteria > Lysobacterales)
Derived from the reference map by orthology, which does not show that the pathway is active here.
Only part of this genome's gene assignments is listed here.

Genes:
* rnhB (ACQZ29_12375): ribonuclease HII [K03470; EC 3.1.26.4]

Name of this pathway: DNA replication - Dyella stictolepturae 20L07
KEGG pathway dsg03030
Class: Genetic Information Processing > Replication and repair
